A KEGG organism pathway
Organism: Aurantimicrobium sp. MWH-Uga1 (Prokaryotes > Bacteria > Actinomycetota > Aurantimicrobium)
Projected from a reference pathway through KEGG orthologs, so not all of it need apply to this organism.

## Reactions
  L-Aspartate => 4-Phospho-L-aspartate. ATP + L-Aspartate <=> ADP + 4-Phospho-L-aspartate (R00480, EC 2.7.2.4). Catalysed by aspartate kinase: ask (AURUGA1_01353).
  Pyruvate + L-Aspartate 4-semialdehyde => (2S,4S)-4-Hydroxy-2,3,4,5-tetrahydrodipicolinate. L-Aspartate 4-semialdehyde + Pyruvate <=> (2S,4S)-4-Hydroxy-2,3,4,5-tetrahydrodipicolinate + H2O (R10147, EC 4.3.3.7). Catalysed by 4-hydroxy-tetrahydrodipicolinate synthase: dapA (AURUGA1_01045).
  (2S,4S)-4-Hydroxy-2,3,4,5-tetrahydrodipicolinate => 2,3,4,5-Tetrahydrodipicolinate. 2,3,4,5-Tetrahydrodipicolinate + NAD+ + H2O <=> (2S,4S)-4-Hydroxy-2,3,4,5-tetrahydrodipicolinate + NADH + H+ (R04198, EC 1.17.1.8). Catalysed by 4-hydroxy-tetrahydrodipicolinate reductase: dapB (AURUGA1_00566).
  (2S,4S)-4-Hydroxy-2,3,4,5-tetrahydrodipicolinate => 2,3,4,5-Tetrahydrodipicolinate. 2,3,4,5-Tetrahydrodipicolinate + NADP+ + H2O <=> (2S,4S)-4-Hydroxy-2,3,4,5-tetrahydrodipicolinate + NADPH + H+ (R04199, EC 1.17.1.8). Catalysed by 4-hydroxy-tetrahydrodipicolinate reductase: dapB.

## Other genes on the map
  asd (AURUGA1_01352): Aspartate-semialdehyde dehydrogenase [K00133; EC 1.2.1.11]

This pathway is Monobactam biosynthesis - Aurantimicrobium sp. MWH-Uga1.
KEGG pathway auw00261
Class: Metabolism > Biosynthesis of other secondary metabolites
